# Cyanoamino acid metabolism - Acinetobacter equi
KEGG pathway aei00460
Organism: Acinetobacter equi (Prokaryotes > Bacteria > other Gammaproteobacteria > Acinetobacter)
Genes are placed on KEGG's reference pathway by orthology. The organism may not use every step.
Only part of this genome's gene assignments is listed here.
Class: Metabolism > Metabolism of other amino acids

Reactions
* Formamide => Ammonia. Formamide + H2O <=> Formate + Ammonia (R00524, EC 3.5.1.49). Catalysed by formamidase: AOY20_04550.
* L-Asparagine => L-Aspartate. L-Asparagine + H2O <=> L-Aspartate + Ammonia (R00485, EC 3.5.1.1). Catalysed by L-asparaginase: AOY20_05805.
* Glycine <=> L-Serine. 5,10-Methylenetetrahydrofolate + Glycine + H2O <=> Tetrahydrofolate + L-Serine (R00945, EC 2.1.2.1). Catalysed by glycine hydroxymethyltransferase: glyA (AOY20_08825).
